EMBL GEMs Xiangella phaseoli CGMCC 4 7038: Vitamins and Cofactor Biosynthesis
Organism: Xiangella phaseoli CGMCC 4 7038
11 reactions and 10 genes.
The model file names no subsystems; reactions are grouped by the subsystem or pathway that their identifiers have in BiGG, VMH, KEGG or MetaCyc, so a group may be only a fragment of its pathway.

1. Acyl Carrier Protein Synthase (ACPS), EC 3.6.1.-
   Coenzyme A + H2O → 2 H+ + Pantetheine 4'-phosphate + Adenosine 3',5'-bisphosphate  (cytosol)
   Genes: WP_092382646.1

2. Futalosine synthase (FUTS)
   Chorismate + H+ + IMP + Phosphoenolpyruvate → CO2 + 2 Phosphate + Pyruvate + Futalosine  (cytosol)
   Genes: WP_092381073.1

3. Futalosine hydrolase (FUTH), EC 3.2.2.26
   H2O + Futalosine → Hypoxanthine + De-hypoxanthine futalosine  (cytosol)
   Genes: WP_092380945.1

4. Dehypoxanthinylfutalosine cyclase (DHXFUTC)
   2 S-Adenosyl-L-methionine + 2 Flavodoxin reduced + De-hypoxanthine futalosine → 2 5'-Deoxyadenosine + 2 Flavodoxin semi oxidized + 2 L-Methionine + Cyclic de-hypoxanthine futalosine  (cytosol)
   Genes: WP_092381064.1 or WP_092381083.1

5. 1,4-dihydroxy-6-naphthoate synthase (DHNAS)
   Cyclic de-hypoxanthine futalosine → 1,4-Dihydroxy-2-naphthoate + D-Glyceraldehyde  (cytosol)
   Genes: WP_092380947.1

6. Hydroxymethylpyrimidine kinase (CTP) (HMPK2)
   4-Amino-5-hydroxymethyl-2-methylpyrimidine + CTP → 4-Amino-2-methyl-5-phosphomethylpyrimidine + CDP + H+  (cytosol)
   Genes: WP_092378589.1

7. Hydroxymethylpyrimidine kinase (UTP) (HMPK3)
   4-Amino-5-hydroxymethyl-2-methylpyrimidine + UTP → 4-Amino-2-methyl-5-phosphomethylpyrimidine + H+ + UDP  (cytosol)
   Genes: WP_092378589.1

8. Hydroxymethylpyrimidine kinase (GTP) (HMPK4)
   4-Amino-5-hydroxymethyl-2-methylpyrimidine + GTP → 4-Amino-2-methyl-5-phosphomethylpyrimidine + GDP + H+  (cytosol)
   Genes: WP_092378589.1

9. 2C-methyl-D-erythritol 2,4 cyclodiphosphate dehydratase (MECDPDH4)
   2-C-methyl-D-erythritol 2,4-cyclodiphosphate + H+ + Ferredoxin (reduced form 4:2) → 1-hydroxy-2-methyl-2-(E)-butenyl 4-diphosphate + H2O + Ferredoxin (oxidized form 4:2)  (cytosol)
   Genes: WP_092375284.1

10. Phosphopantothenate-cysteine ligase (PPNCL), EC 6.3.2.5
   D-4'-Phosphopantothenate + CTP + L-Cysteine → N-((R)-4-Phosphopantothenoyl)-L-cysteine + CDP + H+ + Phosphate  (cytosol)
   Genes: WP_092374989.1

11. Protoporphyrinogen oxidase (anaerobic, FAD) (PPPGO4)
   3 Flavin adenine dinucleotide oxidized + Protoporphyrinogen IX → 3 Flavin adenine dinucleotide reduced + Protoporphyrin  (cytosol)
   Genes: WP_092379514.1